# Chlorocyclohexane and chlorobenzene degradation - Methylocella tundrae
KEGG pathway mtun00361
Organism: Methylocella tundrae (Prokaryotes > Bacteria > Alphaproteobacteria > Methylocella)
Projected from a reference pathway through KEGG orthologs, so not all of it need apply to this organism.
Class: Metabolism > Xenobiotics biodegradation and metabolism

[Reactions]
* Benzene => Phenol. Benzene + Oxygen + NADH + H+ <=> Phenol + NAD+ + H2O (R10042, EC 1.14.13.244). Catalysed by phenol/toluene 2-monooxygenase (NADH) P3/A3: MTUNDRAET4_3883; phenol/toluene 2-monooxygenase (NADH) P1/A1: dmpL (MTUNDRAET4_3881); phenol/toluene 2-monooxygenase (NADH) P2/A2: dmpM (MTUNDRAET4_3882); phenol/toluene 2-monooxygenase (NADH) P4/A4: MTUNDRAET4_3885; phenol/toluene 2-monooxygenase (NADH) P5/A5: dmpP (MTUNDRAET4_3886).
* Phenol => Catechol. Phenol + Oxygen + NADH + H+ <=> Catechol + NAD+ + H2O (R10043, EC 1.14.13.244). Catalysed by phenol/toluene 2-monooxygenase (NADH) P3/A3: MTUNDRAET4_3883; phenol/toluene 2-monooxygenase (NADH) P1/A1: dmpL; phenol/toluene 2-monooxygenase (NADH) P2/A2: dmpM; phenol/toluene 2-monooxygenase (NADH) P4/A4: MTUNDRAET4_3885; phenol/toluene 2-monooxygenase (NADH) P5/A5: dmpP.
* 2,5-Dichloro-carboxymethylenebut-2-en-4-olide => 2,5-Dichloro-4-oxohex-2-enedioate. 2,5-Dichloro-carboxymethylenebut-2-en-4-olide + H2O <=> 2,5-Dichloro-4-oxohex-2-enedioate (R06835, EC 3.1.1.45). Catalysed by carboxymethylenebutenolidase: MTUNDRAET4_1337.
* Chloroacetic acid => Glycolate. Chloroacetic acid + H2O <=> Glycolate + Hydrochloric acid (R05287, EC 3.8.1.2, 3.8.1.3). Catalysed by 2-haloacid dehalogenase: MTUNDRAET4_3228; haloacetate dehalogenase: MTUNDRAET4_2120.
* cis-2-Chloro-4-carboxymethylenebut-2-en-1,4-olide => 2-Chloromaleylacetate. cis-2-Chloro-4-carboxymethylenebut-2-en-1,4-olide + H2O <=> 2-Chloromaleylacetate (R05511, EC 3.1.1.45). Catalysed by carboxymethylenebutenolidase: MTUNDRAET4_1337.
* trans-4-Carboxymethylenebut-2-en-4-olide => 2-Maleylacetate. trans-4-Carboxymethylenebut-2-en-4-olide + H2O <=> 2-Maleylacetate (R06838, EC 3.1.1.45). Catalysed by carboxymethylenebutenolidase: MTUNDRAET4_1337.
* cis-4-Carboxymethylenebut-2-en-4-olide => 2-Maleylacetate. cis-4-Carboxymethylenebut-2-en-4-olide + H2O <=> 2-Maleylacetate (R03893, EC 3.1.1.45). Catalysed by carboxymethylenebutenolidase: MTUNDRAET4_1337.
* Protoanemonin => cis-Acetylacrylate. Protoanemonin + H2O <=> cis-Acetylacrylate (R05510, EC 3.1.1.45). Catalysed by carboxymethylenebutenolidase: MTUNDRAET4_1337.
* 4-Chlorocatechol => 5-Chloro-2-hydroxymuconic semialdehyde. 4-Chlorocatechol + Oxygen <=> 5-Chloro-2-hydroxymuconic semialdehyde (R05406, EC 1.13.11.2). Catalysed by catechol 2,3-dioxygenase: MTUNDRAET4_3888, xylE (MTUNDRAET4_3897).
* 2,3,5-Trichlorodienelactone => 2,3,5-Trichloromaleylacetate. 2,3,5-Trichlorodienelactone + H2O <=> 2,3,5-Trichloromaleylacetate (R09136, EC 3.1.1.45). Catalysed by carboxymethylenebutenolidase: MTUNDRAET4_1337.
